One subsystem of Photobacterium_phosphoreum_A12_bc58_testmultiplegenomes (TheMEMOLab/SalmonMicrobialGenomeAtlas_SMGA), a genome-scale metabolic model of Photobacterium phosphoreum: 18 reactions and 25 genes.

1. aconitase (half-reaction A, Citrate hydro-lyase), EC 4.2.1.3
   Citrate ⇌ cis-Aconitate + H2O  (cytosol)
   Genes: Photobacterium_phosphoreum_A12_bc58__testmultiplegenomes.RAST.CDS.167 or Photobacterium_phosphoreum_A12_bc58__testmultiplegenomes.RAST.CDS.169 or Photobacterium_phosphoreum_A12_bc58__testmultiplegenomes.RAST.CDS.168 or Photobacterium_phosphoreum_A12_bc58__testmultiplegenomes.RAST.CDS.170

2. aconitase (half-reaction B, Isocitrate hydro-lyase), EC 4.2.1.3
   cis-Aconitate + H2O ⇌ Isocitrate  (cytosol)
   Genes: Photobacterium_phosphoreum_A12_bc58__testmultiplegenomes.RAST.CDS.167 or Photobacterium_phosphoreum_A12_bc58__testmultiplegenomes.RAST.CDS.169 or Photobacterium_phosphoreum_A12_bc58__testmultiplegenomes.RAST.CDS.168 or Photobacterium_phosphoreum_A12_bc58__testmultiplegenomes.RAST.CDS.170

3. Isocitrate lyase, EC 4.1.3.1
   Isocitrate → glyoxylate + Succinate  (cytosol)
   Genes: Photobacterium_phosphoreum_A12_bc58__testmultiplegenomes.RAST.CDS.1308

4. succinate dehydrogenase, EC 1.3.5.1
   FAD + Succinate ⇌ FADH2 + Fumarate  (cytosol)
   Genes: Photobacterium_phosphoreum_A12_bc58__testmultiplegenomes.RAST.CDS.1666 or Photobacterium_phosphoreum_A12_bc58__testmultiplegenomes.RAST.CDS.1665 or Photobacterium_phosphoreum_A12_bc58__testmultiplegenomes.RAST.CDS.872 or Photobacterium_phosphoreum_A12_bc58__testmultiplegenomes.RAST.CDS.871

5. fumarate reductase
   Fumarate + Menaquinol 8 → Menaquinone 8 + Succinate  (cytosol)
   Genes: Photobacterium_phosphoreum_A12_bc58__testmultiplegenomes.RAST.CDS.871 and Photobacterium_phosphoreum_A12_bc58__testmultiplegenomes.RAST.CDS.1665 and Photobacterium_phosphoreum_A12_bc58__testmultiplegenomes.RAST.CDS.1666 and Photobacterium_phosphoreum_A12_bc58__testmultiplegenomes.RAST.CDS.872

6. succinate dehydrogenase (irreversible)
   Ubiquinone-8 + Succinate → Fumarate + Ubiquinol-8  (cytosol)
   Genes: Photobacterium_phosphoreum_A12_bc58__testmultiplegenomes.RAST.CDS.874 or (Photobacterium_phosphoreum_A12_bc58__testmultiplegenomes.RAST.CDS.872 and Photobacterium_phosphoreum_A12_bc58__testmultiplegenomes.RAST.CDS.871 and Photobacterium_phosphoreum_A12_bc58__testmultiplegenomes.RAST.CDS.1665 and Photobacterium_phosphoreum_A12_bc58__testmultiplegenomes.RAST.CDS.1666) or Photobacterium_phosphoreum_A12_bc58__testmultiplegenomes.RAST.CDS.1668 or Photobacterium_phosphoreum_A12_bc58__testmultiplegenomes.RAST.CDS.1667 or Photobacterium_phosphoreum_A12_bc58__testmultiplegenomes.RAST.CDS.873

7. fumarate reductase, EC 1.3.99.1
   2-Demethylmenaquinol 8 + Fumarate → 2-Demethylmenaquinone 8 + Succinate  (cytosol)
   Genes: Photobacterium_phosphoreum_A12_bc58__testmultiplegenomes.RAST.CDS.872 and Photobacterium_phosphoreum_A12_bc58__testmultiplegenomes.RAST.CDS.871 and Photobacterium_phosphoreum_A12_bc58__testmultiplegenomes.RAST.CDS.1665 and Photobacterium_phosphoreum_A12_bc58__testmultiplegenomes.RAST.CDS.1666

8. succinyl-CoA synthetase (ADP-forming), EC 6.2.1.5
   ATP + CoA + Succinate ⇌ ADP + phosphate + Succinyl-CoA  (cytosol)
   Genes: Photobacterium_phosphoreum_A12_bc58__testmultiplegenomes.RAST.CDS.1672 and Photobacterium_phosphoreum_A12_bc58__testmultiplegenomes.RAST.CDS.1671

9. succinyl-CoA:enzyme N6-(dihydrolipoyl)lysine S-succinyltransferase, irreversible
   dihydrolipoamide + Succinyl-CoA → S-Succinyldihydrolipoamide + CoA  (cytosol)
   Genes: Photobacterium_phosphoreum_A12_bc58__testmultiplegenomes.RAST.CDS.1670

10. 3-Carboxy-1-hydroxypropyl-ThPP:lipoamide
   3-Carboxy-1-hydroxypropyl-ThPP + lipoamide ⇌ S-Succinyldihydrolipoamide + Thiamine diphosphate  (cytosol)
   Genes: Photobacterium_phosphoreum_A12_bc58__testmultiplegenomes.RAST.CDS.1669

11. 2-oxoglutarate dehydrogenase
   2-Oxoglutarate + H+ + Thiamine diphosphate → 3-Carboxy-1-hydroxypropyl-ThPP + CO2  (cytosol)
   Genes: Photobacterium_phosphoreum_A12_bc58__testmultiplegenomes.RAST.CDS.1669

12. fumarate reductase
   Fumarate + Ubiquinol-8 → Ubiquinone-8 + Succinate  (cytosol)

13. Fumarase, EC 4.2.1.2
   Fumarate + H2O ⇌ L-malate  (cytosol)
   Genes: Photobacterium_phosphoreum_A12_bc58__testmultiplegenomes.RAST.CDS.3675 or Photobacterium_phosphoreum_A12_bc58__testmultiplegenomes.RAST.CDS.1886

14. Malate Dehydrogenase, EC 1.1.1.299, 1.1.1.37
   L-malate + NAD+ ⇌ H+ + NADH + Oxaloacetate  (cytosol)
   Genes: Photobacterium_phosphoreum_A12_bc58__testmultiplegenomes.RAST.CDS.959

15. Oxaloacetate synthase, reversible
   Citrate + CoA + H+ ⇌ Acetyl-CoA + H2O + Oxaloacetate  (cytosol)
   Genes: Photobacterium_phosphoreum_A12_bc58__testmultiplegenomes.RAST.CDS.1663

16. phosphoenolpyruvate carboxykinase, EC 4.1.1.49
   ATP + Oxaloacetate → ADP + CO2 + Phosphoenolpyruvate  (cytosol)
   Genes: Photobacterium_phosphoreum_A12_bc58__testmultiplegenomes.RAST.CDS.771 or Photobacterium_phosphoreum_A12_bc58__testmultiplegenomes.RAST.CDS.772

17. malic enzyme (NAD), EC 1.1.1.38, 1.1.1.39
   L-malate + NAD+ → CO2 + NADH + Pyruvate  (cytosol)
   Genes: Photobacterium_phosphoreum_A12_bc58__testmultiplegenomes.RAST.CDS.4117 or Photobacterium_phosphoreum_A12_bc58__testmultiplegenomes.RAST.CDS.2232

18. succinate dehyrdogenase
   FADH2 + Ubiquinone-8 ⇌ FAD + Ubiquinol-8  (cytosol)
   Genes: Photobacterium_phosphoreum_A12_bc58__testmultiplegenomes.RAST.CDS.1665 or Photobacterium_phosphoreum_A12_bc58__testmultiplegenomes.RAST.CDS.1666

Genes: Photobacterium_phosphoreum_A12_bc58__testmultiplegenomes.RAST.CDS.1669, Photobacterium_phosphoreum_A12_bc58__testmultiplegenomes.RAST.CDS.167, Photobacterium_phosphoreum_A12_bc58__testmultiplegenomes.RAST.CDS.169, Photobacterium_phosphoreum_A12_bc58__testmultiplegenomes.RAST.CDS.168, Photobacterium_phosphoreum_A12_bc58__testmultiplegenomes.RAST.CDS.170, Photobacterium_phosphoreum_A12_bc58__testmultiplegenomes.RAST.CDS.871, Photobacterium_phosphoreum_A12_bc58__testmultiplegenomes.RAST.CDS.1665, Photobacterium_phosphoreum_A12_bc58__testmultiplegenomes.RAST.CDS.1666, Photobacterium_phosphoreum_A12_bc58__testmultiplegenomes.RAST.CDS.872, Photobacterium_phosphoreum_A12_bc58__testmultiplegenomes.RAST.CDS.3675, Photobacterium_phosphoreum_A12_bc58__testmultiplegenomes.RAST.CDS.1886, Photobacterium_phosphoreum_A12_bc58__testmultiplegenomes.RAST.CDS.1308, Photobacterium_phosphoreum_A12_bc58__testmultiplegenomes.RAST.CDS.959, Photobacterium_phosphoreum_A12_bc58__testmultiplegenomes.RAST.CDS.4117, Photobacterium_phosphoreum_A12_bc58__testmultiplegenomes.RAST.CDS.2232, Photobacterium_phosphoreum_A12_bc58__testmultiplegenomes.RAST.CDS.1663, Photobacterium_phosphoreum_A12_bc58__testmultiplegenomes.RAST.CDS.771, Photobacterium_phosphoreum_A12_bc58__testmultiplegenomes.RAST.CDS.772, Photobacterium_phosphoreum_A12_bc58__testmultiplegenomes.RAST.CDS.874, Photobacterium_phosphoreum_A12_bc58__testmultiplegenomes.RAST.CDS.1668, Photobacterium_phosphoreum_A12_bc58__testmultiplegenomes.RAST.CDS.1667, Photobacterium_phosphoreum_A12_bc58__testmultiplegenomes.RAST.CDS.873, Photobacterium_phosphoreum_A12_bc58__testmultiplegenomes.RAST.CDS.1672, Photobacterium_phosphoreum_A12_bc58__testmultiplegenomes.RAST.CDS.1671, Photobacterium_phosphoreum_A12_bc58__testmultiplegenomes.RAST.CDS.1670

Subsystem: Citric acid cycle